Protein lipoylation via exogenous pathway in Chaetops frenatus

Class: Protein modification. Proteins placed by automatic annotation (unreviewed entries).

Sub-pathway: protein N(6)-(lipoyl)lysine from lipoate
Step 2 of 2: lipoyl amidotransferase (EC 2.3.1.200). Genes: Lipt1 (CHAFRE_R01025, A0A7L3E073)
  N(6)-[(R)-lipoyl]-L-lysyl-[glycine-cleavage complex H protein] + L-lysyl-[lipoyl-carrier protein] = L-lysyl-[glycine-cleavage complex H protein] + N(6)-[(R)-lipoyl]-L-lysyl-[lipoyl-carrier protein] [RHEA:16413]
  (R)-lipoyl-5'-AMP + L-lysyl-[lipoyl-carrier protein] = N(6)-[(R)-lipoyl]-L-lysyl-[lipoyl-carrier protein] + AMP + 2 H(+) [RHEA:20473]
